Pathway: Caprolactam degradation - Parazoarcus communis
KEGG pathway acom00930
Organism: Parazoarcus communis (Prokaryotes > Bacteria > Betaproteobacteria > Parazoarcus)
Genes are placed on KEGG's reference pathway by orthology. The organism may not use every step.
Class: Metabolism > Xenobiotics biodegradation and metabolism

## Reactions
* 5-Carboxy-2-pentenoyl-CoA => (3S)-3-Hydroxyadipyl-CoA. 5-Carboxy-2-pentenoyl-CoA + H2O <=> (3S)-3-Hydroxyadipyl-CoA (R06942, EC 4.2.1.17). Catalysed by enoyl-CoA hydratase: CEW83_03880, CEW83_10955; 3-hydroxyacyl-CoA dehydrogenase / enoyl-CoA hydratase / 3-hydroxybutyryl-CoA epimerase: CEW83_12640.
* (3S)-3-Hydroxyadipyl-CoA => 3-Oxoadipyl-CoA. (3S)-3-Hydroxyadipyl-CoA + NAD+ <=> 3-Oxoadipyl-CoA + NADH + H+ (R06941, EC 1.1.1.35). Catalysed by 3-hydroxyacyl-CoA dehydrogenase / enoyl-CoA hydratase / 3-hydroxybutyryl-CoA epimerase: CEW83_12640.

## Compounds on the reference map, across all species
Cyclohexanone; Cyclohexylamine; Cyclohexanol; 2-Hydroxycyclohexan-1-one; N-(6-Aminohexanoyl)-6-aminohexanoate; epsilon-Caprolactone; 3-Oxoadipyl-CoA; 6-Aminohexanoate; Cyclohexylsulfamate; 6-Hydroxyhexan-6-olide; trans-1,2-Cyclohexanediol; 1,8-Diazacyclotetradecane-2,9-dione; Adipate semialdehyde; 6-Hydroxyhexanoic acid; Adipate; Cyclohexane-1,2-dione; epsilon-Caprolactam; Cyclohexane; N-Cyclohexylformamide; Cyclohexyl isocyanide; cis-1,2-Cyclohexanediol; Adipyl-CoA; 5-Carboxy-2-pentenoyl-CoA; (3S)-3-Hydroxyadipyl-CoA; [N-(6-Aminohexanoyl)]n; 6-Aminohexanoate cyclic oligomer

## Related pathways
* Benzoate degradation
